MapMan bin: RNA processing > organelle machinery > RNA modification > C-to-U RNA editing > PPR-type RNA editing factor activities > RNA editing factor (DYW7)
Species: Eucalyptus grandis
Database: MapMan bin assignment (PLAZA 5.0)
Identifier: 16.11.3.3.4.32
Parent bin: RNA processing > organelle machinery > RNA modification > C-to-U RNA editing > PPR-type RNA editing factor activities

Genes assigned to this bin (1):
- LOC104448983 (pentatricopeptide repeat-containing protein At1g19720)
